AGORA2 Longicatena caecimuris DSM 29481: genome-scale metabolic model of Longicatena caecimuris DSM 29481 (version 2.01)
AGORA2 reconstructs the metabolism of human-associated microbes: drafts from KBase/ModelSEED refined with the DEMETER pipeline (Heinken et al. 2023, PMID 36658342).

The model has 976 reactions, 907 metabolites and 609 genes. Metabolites by compartment: cytoplasm 800, extracellular 107.
Reactions are grouped by the subsystem they have in other AGORA2 strains.

Subsystems (reactions, genes):
- Glycerophospholipid metabolism: 146, 14
- Exchange/demand reaction: 118, 107
- Transport, extracellular: 109, 114
- Fatty acid synthesis: 98, 8
- Nucleotide interconversion: 51, 30
- Cell wall biosynthesis: 35, 21
- Glycolysis/gluconeogenesis: 28, 36
- Valine, leucine, and isoleucine metabolism: 23, 13
- Pyrimidine synthesis: 23, 19
- Peptide metabolism: 18, 5
- Pentose phosphate pathway: 18, 31
- Pyruvate metabolism: 16, 24
- Starch and sucrose metabolism: 16, 10
- Methionine and cysteine metabolism: 15, 16
- Terpenoid backbone biosynthesis: 14, 9
- Ubiquinone and other terpenoid-quinone biosynthesis: 13, 0
- Glycine, serine, alanine, and threonine metabolism: 13, 15
- Vitamin B12 metabolism: 11, 2
- Purine synthesis: 11, 11
- Aminosugar metabolism: 11, 13
- Histidine metabolism: 11, 12
- Pyrimidine catabolism: 11, 5
- Folate metabolism: 11, 8
- NAD metabolism: 11, 9
- Purine catabolism: 10, 9
- Arginine and proline metabolism: 10, 10
- Phenylalanine metabolism: 10, 10
- Fatty acid oxidation: 8, 4
- Citric acid cycle: 8, 5
- CoA synthesis: 8, 7
- Alanine and aspartate metabolism: 8, 9
- Heme synthesis: 5, 5
- Glutamate metabolism: 5, 7
- Vitamin B6 metabolism: 4, 3
- Glutathione metabolism: 4, 6
- Propanoate metabolism: 4, 9
- Butanoate metabolism: 4, 4
- Urea cycle: 4, 3
- Nucleotide salvage pathway: 4, 4
- Cholesterol metabolism: 4, 3
- Fructose and mannose metabolism: 4, 14
- Vitamin B2 metabolism: 4, 3
- Glyoxylate and dicarboxylate metabolism: 4, 3
- Beta-alanine metabolism: 3, 1
- Tyrosine metabolism: 3, 5
- Respiration: 2, 7
- Biotin metabolism: 2, 4
- Lysine metabolism: 2, 1
- Nucleotide sugar metabolism: 2, 4
- Galactose metabolism: 2, 1
- tRNA Charging: 2, 2
- Thiamine metabolism: 2, 2
- Methane metabolism: 1, 1
- Tryptophan metabolism: 1, 1
- Phosphonate and phosphinate metabolism: 1, 1
- Biosynthesis of siderophore group nonribosomal peptides: 1, 2
- Oxidative phosphorylation: 1, 2
- Plant polysaccharide degradation: 1, 1
- Naphthalene degradation: 1, 1
- Lipopolysaccharide biosynthesis: 1, 2
- ROS detoxification: 1, 2
- Sulfur metabolism: 1, 3
- Pentose and glucuronate interconversions: 1, 0
- Unassigned: 1, 2
- Reactions with no subsystem: 1, 0